Tetrahydrofolate biosynthesis in Clostridium botulinum A str. Hall

Class: Cofactor biosynthesis. Proteins placed by automatic annotation (unreviewed entries).

Sub-pathway: 2-amino-4-hydroxy-6-hydroxymethyl-7,8-dihydropteridine diphosphate from 7,8-dihydroneopterin triphosphate
Step 4 of 4: 2-amino-4-hydroxy-6-hydroxymethyldihydropteridine diphosphokinase (EC 2.7.6.3). Genes: folK (CBO0830, A5I022)
  6-hydroxymethyl-7,8-dihydropterin + ATP = (7,8-dihydropterin-6-yl)methyl diphosphate + AMP + H(+) [RHEA:11412]

Sub-pathway: 7,8-dihydrofolate from 2-amino-4-hydroxy-6-hydroxymethyl-7,8-dihydropteridine diphosphate and 4-aminobenzoate
Step 1 of 2: dihydropteroate synthase (EC 2.5.1.15). Genes: folP (CBO0828, A5I020)
  (7,8-dihydropterin-6-yl)methyl diphosphate + 4-aminobenzoate = 7,8-dihydropteroate + diphosphate [RHEA:19949]
